Organism: Amniculicola lignicola CBS 123094. Proteins placed by automatic annotation (unreviewed entries).

Member: galactokinase (EC 2.7.1.6). Genes: P154DRAFT_420830 (A0A6A5X2F6)
  alpha-D-galactose + ATP = alpha-D-galactose 1-phosphate + ADP + H(+) [RHEA:13553]
Member: UDP-glucose--hexose-1-phosphate uridylyltransferase (EC 2.7.7.12). Genes: P154DRAFT_438621 (A0A6A5WBI0)
  alpha-D-galactose 1-phosphate + UDP-alpha-D-glucose = alpha-D-glucose 1-phosphate + UDP-alpha-D-galactose [RHEA:13989]
Member: UDP-glucose 4-epimerase (EC 5.1.3.2). Genes: P154DRAFT_526788 (A0A6A5W0G1)
  UDP-alpha-D-glucose = UDP-alpha-D-galactose [RHEA:22168]

Pathway: galactose metabolism (carbohydrate metabolism) in Amniculicola lignicola CBS 123094.
